Organism: Tetraodon nigroviridis. Proteins placed by automatic annotation (unreviewed entries).

Member: dihydropyrimidine dehydrogenase (NADP(+)) (EC 1.3.1.2). Genes: ENSTNIG00000005550.1 (H3CJ20)
  5,6-dihydrothymine + NADP(+) = thymine + NADPH + H(+) [RHEA:58284]
  5,6-dihydrouracil + NADP(+) = uracil + NADPH + H(+) [RHEA:18093]

Pathway: beta-alanine biosynthesis (amino-acid biosynthesis) in Tetraodon nigroviridis.
